Tetrahydrofolate biosynthesis in Bifidobacterium adolescentis ATCC 15703

Class: Cofactor biosynthesis. Proteins placed by automatic annotation (unreviewed entries).

Sub-pathway: 2-amino-4-hydroxy-6-hydroxymethyl-7,8-dihydropteridine diphosphate from 7,8-dihydroneopterin triphosphate
Step 4 of 4: 2-amino-4-hydroxy-6-hydroxymethyldihydropteridine diphosphokinase (EC 2.7.6.3); dihydroneopterin aldolase (EC 4.1.2.25). Genes: sulD (BAD_0412, A1A0G0)
  6-hydroxymethyl-7,8-dihydropterin + ATP = (7,8-dihydropterin-6-yl)methyl diphosphate + AMP + H(+) [RHEA:11412]
  7,8-dihydroneopterin = 6-hydroxymethyl-7,8-dihydropterin + glycolaldehyde [RHEA:10540]

Sub-pathway: 7,8-dihydrofolate from 2-amino-4-hydroxy-6-hydroxymethyl-7,8-dihydropteridine diphosphate and 4-aminobenzoate
Step 1 of 2: dihydropteroate synthase (EC 2.5.1.15). Genes: folP (BAD_0411, A1A0F9)
  (7,8-dihydropterin-6-yl)methyl diphosphate + 4-aminobenzoate = 7,8-dihydropteroate + diphosphate [RHEA:19949]

Not placed at a step:
Other members. Genes: dfrA (BAD_0389, A1A0D7)
